# A0A8I6AJJ4
Organism: Rattus norvegicus (translated from human by orthology)
Identifier: A0A8I6AJJ4

Regulation collected from pathway and interaction resources:
1. Signalling regulators without a cited paper, each activates A0A8I6AJJ4: Il2, Twist1 [Wang]
2. Signalling regulators without a cited paper, each inhibits A0A8I6AJJ4: Scgb1a1 [Wang]
3. Etv4 induces transcription of A0A8I6AJJ4 [ExTRI, NTNU.Curated; PMID 15350549]
4. Jun (Transcription factor Jun) induces transcription of A0A8I6AJJ4 [NTNU.Curated; PMID 2365694]
5. Nr3c1 induces transcription of A0A8I6AJJ4 [ExTRI, NTNU.Curated; PMID 9458711]
6. Binding partners, no direction known: Ctsk [HPRD, SPIKE; PMID 9548757, 16189514]; Ctsl [BioGRID, HINT, HPRD, SPIKE; PMID 9548757, 12949073, 16189514]; Ctss [HPRD, SPIKE; PMID 10852705, 9548757, 16189514]